A KEGG organism pathway
Organism: Luteitalea pratensis (Prokaryotes > Bacteria > Acidobacteriota > Luteitalea)
Genes are placed on KEGG's reference pathway by orthology. The organism may not use every step.

Reaction sequence 1:
1) Acetyl-CoA <=> Acetyl phosphate. Acetyl-CoA + Orthophosphate <=> CoA + Acetyl phosphate (R00230, EC 2.3.1.8). Catalysed by phosphate acetyltransferase: pta (LuPra_02218).
2) Acetyl phosphate <=> Acetate. ATP + Acetate <=> ADP + Acetyl phosphate (R00315, EC 2.7.2.1). Catalysed by acetate kinase: ackA (LuPra_02217).

Reaction sequence 2 (genes listed for only part of it):
1) Acetyl-CoA => Pyruvate. 2 Reduced ferredoxin + Acetyl-CoA + CO2 + 2 H+ <=> 2 Oxidized ferredoxin + Pyruvate + CoA (R01196, EC 1.2.7.1, 1.2.7.11). Catalysed by 2-oxoglutarate/2-oxoacid ferredoxin oxidoreductase subunit alpha: korA (LuPra_04156); 2-oxoglutarate/2-oxoacid ferredoxin oxidoreductase subunit beta: korB (LuPra_04155); pyruvate-ferredoxin/flavodoxin oxidoreductase: nifJ (LuPra_04111). Alternatively: Pyruvate + CoA + Oxidized flavodoxin <=> Acetyl-CoA + CO2 + Reduced flavodoxin (R10866, EC 1.2.8.1). Catalysed by pyruvate-ferredoxin/flavodoxin oxidoreductase: nifJ.
2) Pyruvate => Phosphoenolpyruvate. ATP + Pyruvate + Orthophosphate <=> AMP + Phosphoenolpyruvate + Diphosphate (R00206, EC 2.7.9.1). Catalysed by pyruvate, orthophosphate dikinase: ppdK (LuPra_03197).
3) Phosphoenolpyruvate => Oxaloacetate. Orthophosphate + Oxaloacetate <=> H2O + Phosphoenolpyruvate + CO2 (R00345, EC 4.1.1.31). Catalysed by phosphoenolpyruvate carboxylase: ppc (LuPra_02960).
* Alternative to steps 2-3: Pyruvate => Oxaloacetate. ATP + Pyruvate + HCO3- <=> ADP + Orthophosphate + Oxaloacetate (R00344, EC 6.4.1.1). Catalysed by pyruvate carboxylase: cfiB (LuPra_05206).
4) Oxaloacetate => (S)-Malate. (S)-Malate + NAD+ <=> Oxaloacetate + NADH + H+ (R00342, EC 1.1.1.37). Catalysed by malate dehydrogenase: mdh_2 (LuPra_04162), mdh_3 (LuPra_06031).
5) (S)-Malate <=> Fumarate. (S)-Malate <=> Fumarate + H2O (R01082, EC 4.2.1.2). Catalysed by fumarate hydratase, class II: fumC (LuPra_05451).
6) Fumarate <=> Succinate. Quinone + Succinate <=> Hydroquinone + Fumarate (R02164, EC 1.3.5.1). Catalysed by succinate dehydrogenase flavoprotein subunit: sdhA (LuPra_00634), frdA_2 (LuPra_04160); succinate dehydrogenase iron-sulfur subunit: frdB_1 (LuPra_00635), frdB_3 (LuPra_04161); succinate dehydrogenase cytochrome b subunit: LuPra_04159; succinate dehydrogenase flavoprotein subunit: frdA_1 (LuPra_03968); succinate dehydrogenase iron-sulfur subunit: frdB_2 (LuPra_03969); succinate dehydrogenase subunit C: frdC (LuPra_03970); succinate dehydrogenase subunit D: frdD (LuPra_03971).
7) Succinate => Succinyl-CoA. ATP + Succinate + CoA <=> ADP + Orthophosphate + Succinyl-CoA (R00405, EC 6.2.1.5). Catalysed by succinyl-CoA synthetase alpha subunit: sucD (LuPra_04157); succinyl-CoA synthetase beta subunit: sucC (LuPra_04158).
8) Succinyl-CoA => 2-Oxoglutarate. 2 Reduced ferredoxin + Succinyl-CoA + CO2 + 2 H+ <=> 2 Oxidized ferredoxin + 2-Oxoglutarate + CoA (R01197, EC 1.2.7.11, 1.2.7.3). Catalysed by 2-oxoglutarate/2-oxoacid ferredoxin oxidoreductase subunit alpha: korA; 2-oxoglutarate/2-oxoacid ferredoxin oxidoreductase subunit beta: korB.
9) 2-Oxoglutarate => Isocitrate. Isocitrate + NADP+ <=> 2-Oxoglutarate + CO2 + NADPH + H+ (R00267, EC 1.1.1.42). Catalysed by isocitrate dehydrogenase: icd_1 (LuPra_04163).
10) Isocitrate => cis-Aconitate. Isocitrate <=> cis-Aconitate + H2O (R01900, EC 4.2.1.3). Catalysed by aconitate hydratase: acn (LuPra_04632).
11) cis-Aconitate => Citrate. Citrate <=> cis-Aconitate + H2O (R01325, EC 4.2.1.3). Catalysed by aconitate hydratase: acn.
12) Citrate => (3S)-Citryl-CoA. Reaction R01322. No gene is listed for this step.
13) (3S)-Citryl-CoA => Oxaloacetate + Acetyl-CoA. Reaction R00354. No gene is listed for this step.

Further reactions:
* Acetyl-CoA => Malonyl-CoA. ATP + Acetyl-CoA + HCO3- <=> ADP + Orthophosphate + Malonyl-CoA (R00742, EC 6.4.1.2). Catalysed by acetyl-CoA carboxylase, biotin carboxylase subunit: accC (LuPra_04175), accA1_2 (LuPra_05470); acetyl-CoA carboxylase carboxyl transferase subunit alpha: accA (LuPra_03530); acetyl-CoA carboxylase carboxyl transferase subunit beta: accD (LuPra_05850); acetyl-CoA carboxylase biotin carboxyl carrier protein: accB (LuPra_04176).
* (S)-Methylmalonyl-CoA => (R)-Methylmalonyl-CoA. (R)-Methylmalonyl-CoA <=> (S)-Methylmalonyl-CoA (R02765, EC 5.1.99.1). Catalysed by methylmalonyl-CoA/ethylmalonyl-CoA epimerase: LuPra_01453.
* (R)-Methylmalonyl-CoA <=> Succinyl-CoA (R00833, EC 5.4.99.2). Catalysed by methylmalonyl-CoA mutase: mutB (LuPra_01454); methylmalonyl-CoA mutase, N-terminal domain: scpA_3 (LuPra_04495); methylmalonyl-CoA mutase, C-terminal domain: scpA_2 (LuPra_04494).
* Acetoacetyl-CoA => Acetyl-CoA. 2 Acetyl-CoA <=> CoA + Acetoacetyl-CoA (R00238, EC 2.3.1.9). Catalysed by acetyl-CoA C-acetyltransferase: thlA_1 (LuPra_03382), thlA_2 (LuPra_03723).
* 10-Formyltetrahydrofolate => 5,10-Methenyltetrahydrofolate. 5,10-Methenyltetrahydrofolate + H2O <=> 10-Formyltetrahydrofolate + H+ (R01655, EC 3.5.4.9). Catalysed by methylenetetrahydrofolate dehydrogenase (NADP+) / methenyltetrahydrofolate cyclohydrolase: folD (LuPra_04172).
* 5,10-Methenyltetrahydrofolate => 5,10-Methylenetetrahydrofolate. 5,10-Methylenetetrahydrofolate + NADP+ <=> 5,10-Methenyltetrahydrofolate + NADPH (R01220, EC 1.5.1.5). Catalysed by methylenetetrahydrofolate dehydrogenase (NADP+) / methenyltetrahydrofolate cyclohydrolase: folD.
* Acetate => Acetyl-CoA. ATP + Acetate + CoA <=> AMP + Diphosphate + Acetyl-CoA (R00235, EC 6.2.1.1). Catalysed by acetyl-CoA synthetase: acsA (LuPra_00509).

Name of this pathway: Carbon fixation pathways in prokaryotes - Luteitalea pratensis
KEGG pathway abac00720
Class: Metabolism > Energy metabolism

Carbon fixation is an important pathway for autotrophs living in various environments. Plants and cyanobacteria fix CO2 as organic compounds using solar energy mainly by the reductive pentose phosphate cycle (also called Calvin cycle, Calvin-Benson cycle, or Calvin-Benson-Bassham cycle). There are, at least, five additional carbon fixation pathways known to exist in autotrophic bacteria and archaea, which differ in reducing compounds, energy source, and oxygen sensitivity of enzymes. (i) The reductive citric acid cycle (Arnon-Buchanan cycle) is found in microaerophiles and anaerobes, such as green sulfur bacteria. In one complete turn of this cycle, four molecules of CO2 are fixed by the enzymes that are sensitive to oxygen, resulting in the production of one molecule of oxaloacetate, which is itself an intermediate of the cycle. (ii) The reductive acetyl-CoA pathway (Wood-Ljungdahl pathway) is found in strictly anaerobic bacteria and archaea (Proteobacteria, Planctomycetes, Spirochaetes, and Euryarchaeota), some of which are methane-forming. A bifunctional enzyme, carbon monoxide dehydrogenase/acetyl-CoA synthase, catalyzes the reactions from CO2 to CO and from CO2 to a methyl group, and then to generate acetyl-CoA. (iii) The 3-hydroxypropionate bicycle is found in some green non-sulphur bacteria of the family Chloroflexaceae. In one complete turn of this bicycle, three molecules of bicarbonate are converted into one molecule of pyruvate. In addition, this bicycle provides the secondary benefit of useful intermediates for biosynthesis: acetyl-CoA, glyoxylate, and succinyl-CoA. (iv) The hydroxypropionate-hydroxybutyrate cycle is found in aerobic Crenarchaeota, Acidianus, Metallosphaera, and Sulfolobales. Some of the intermediates and the carboxylation reactions are the same as in the 3-hydroxypropionate bicycle. One complete turn of this cycle generates two molecules of acetyl-CoA, one of which is reutilized in the the cycle and the other is removed for cell material biosynthesis. (v) The dicarboxylate-hydroxybutyrate cycle was named after its intermediates: succinate (a kind of dicarboxylate) and hydroxybutyrate. This cycle has been found only in Ignicoccus hospitals, a strictly anaerobic hyperthermophilic archaea. Recent genome study suggests that this cycle may exist in Desulfurococcales (to which Ignicoccus belongs) and Thermoproteales (a taxon close to the origin of archaea). The first half of the cycle, from acetyl-CoA to succinate-CoA, corresponds to the reductive citric acid cycle and the latter half of the cycle, from succinate-CoA to two molecules of acetyl-CoA, corresponds to the hydroxypropionate-hydroxybutyrate cycle.

Modules complete in this genome:
* Phosphate acetyltransferase-acetate kinase pathway, acetyl-CoA => acetate (M00579)
